Starch and sucrose metabolism in Aeromonas hydrophila AH10
Subsystem of AGORA2 Aeromonas hydrophila AH10, a genome-scale metabolic model of Aeromonas hydrophila AH10, version 2.01. It holds 14 reactions and 10 genes.

- Maltose + maltotriose -> D-glucose + Maltotetraose in the cytosol. Amylomaltase (maltotriose) (EC 2.4.1.25), encoded by Aeromonas_hydrophila_AH10__.RAST.CDS.701. MetaNetX MNXR94163.
- H2O + alpha-Methyl-D-glucoside <-> D-glucose + methanol in the cytosol. beta-glucosidase (methyl-alpha-D-glucoside) (EC 3.2.1.21), encoded by Aeromonas_hydrophila_AH10__.RAST.CDS.1672 or Aeromonas_hydrophila_AH10__.RAST.CDS.2011. MetaNetX MNXR94312.
- H2O + beta-Methylglucoside <-> D-glucose + methanol in the cytosol. beta-glucosidase (EC 3.2.1.21), encoded by Aeromonas_hydrophila_AH10__.RAST.CDS.2011 or Aeromonas_hydrophila_AH10__.RAST.CDS.1672. MetaNetX MNXR94313.
- Maltose + Maltotetraose -> D-glucose + maltopentaose in the cytosol. Amylomaltase (maltotetraose) (EC 2.4.1.25), encoded by Aeromonas_hydrophila_AH10__.RAST.CDS.701. MetaNetX MNXR94164.
- Maltose + maltopentaose -> D-glucose + Maltohexaose in the cytosol. Amylomaltase (maltopentaose) (EC 2.4.1.25), encoded by Aeromonas_hydrophila_AH10__.RAST.CDS.701. MetaNetX MNXR94165.
- Maltose + Maltohexaose -> D-glucose + maltoheptaose in the cytosol. Amylomaltase (maltohexaose) (EC 2.4.1.25), encoded by Aeromonas_hydrophila_AH10__.RAST.CDS.701. MetaNetX MNXR94166.
- cellobiose + H2O -> 2 D-glucose in the cytosol. 1,4-beta-D-Glucan glucohydrolase (EC 3.2.1.21), encoded by Aeromonas_hydrophila_AH10__.RAST.CDS.1672 or Aeromonas_hydrophila_AH10__.RAST.CDS.2011. MetaNetX MNXR6106.
- H2O + Sucrose 6-phosphate -> D-Fructose + D-Glucose 6-phosphate in the cytosol. beta-fructofuranosidase (EC 3.2.1.26), no gene assigned. MetaNetX MNXR82862.
- ADP alpha-D-glucoside(2-) -> ADP + Glycogen + H+ in the cytosol. glycogen synthase (ADPGlc) (EC 2.4.1.21), encoded by Aeromonas_hydrophila_AH10__.RAST.CDS.523. MetaNetX MNXR80378.
- Glycogen + phosphate -> D-Glucose 1-phosphate in the cytosol. glycogen phosphorylase, encoded by Aeromonas_hydrophila_AH10__.RAST.CDS.2498. MetaNetX MNXR93939.
- H2O + Maltose -> 2 D-glucose in the cytosol. Alpha-Glucosidase (EC 3.2.1.20), encoded by Aeromonas_hydrophila_AH10__.RAST.CDS.178. KEGG R00028; MetaNetX MNXR101350.
- H2O + Maltose 6-phosphate -> D-Glucose 6-phosphate + D-glucose in the cytosol. maltose-6-phosphate hydrolase (EC 3.2.1.122), encoded by Aeromonas_hydrophila_AH10__.RAST.CDS.4542. MetaNetX MNXR93691.
- Acetyl-CoA + Maltose <-> Acetyl-maltose + CoA in the cytosol. maltose O-acetyltransferase (EC 2.3.1.79), encoded by Aeromonas_hydrophila_AH10__.RAST.CDS.4041. MetaNetX MNXR3392.
- H2O + alpha,alpha-Trehalose 6-phosphate -> D-Glucose 6-phosphate + D-glucose in the cytosol. trehalose-6-phosphate hydrolase (EC 3.2.1.93), encoded by Aeromonas_hydrophila_AH10__.RAST.CDS.1154 or Aeromonas_hydrophila_AH10__.RAST.CDS.508. MetaNetX MNXR93690.

Genes: Aeromonas_hydrophila_AH10__.RAST.CDS.701, Aeromonas_hydrophila_AH10__.RAST.CDS.1672, Aeromonas_hydrophila_AH10__.RAST.CDS.2011, Aeromonas_hydrophila_AH10__.RAST.CDS.2498, Aeromonas_hydrophila_AH10__.RAST.CDS.523, Aeromonas_hydrophila_AH10__.RAST.CDS.178, Aeromonas_hydrophila_AH10__.RAST.CDS.4542, Aeromonas_hydrophila_AH10__.RAST.CDS.4041, Aeromonas_hydrophila_AH10__.RAST.CDS.1154, Aeromonas_hydrophila_AH10__.RAST.CDS.508